Pathway: Inositol phosphate metabolism - Imperialibacter sp. tig00000051
KEGG pathway imp00562
Organism: Imperialibacter sp. tig00000051 (Prokaryotes > Bacteria > Bacteroidota > Imperialibacter)
The steps and any description are KEGG's general ones. This genome's genes are matched to them by orthology.
Only part of this genome's gene assignments is listed here.
Class: Metabolism > Carbohydrate metabolism

Reactions:
- 1-Phosphatidyl-D-myo-inositol => Inositol 1-phosphate. 1-Phosphatidyl-D-myo-inositol + H2O <=> Inositol 1-phosphate + 1,2-Diacyl-sn-glycerol (R03332, EC 3.1.4.3). Catalysed by phospholipase C: ACMVP2_19140.
- Glycerone phosphate => D-Glyceraldehyde 3-phosphate. D-Glyceraldehyde 3-phosphate <=> Glycerone phosphate (R01015, EC 5.3.1.1). Catalysed by triosephosphate isomerase (TIM): tpiA (ACMVP2_11800).
